A KEGG organism pathway
Organism: Marinomonas profundi (Prokaryotes > Bacteria > other Gammaproteobacteria > Marinomonas)
The steps and any description are KEGG's general ones. This genome's genes are matched to them by orthology.

## Reaction sequence 1
1. Acetyl-CoA <=> Acetyl phosphate. Acetyl-CoA + Orthophosphate <=> CoA + Acetyl phosphate (R00230, EC 2.3.1.8). Catalysed by phosphate acetyltransferase: pta (J8N69_15635).
2. Acetyl phosphate <=> Acetate. ATP + Acetate <=> ADP + Acetyl phosphate (R00315, EC 2.7.2.1). Catalysed by acetate kinase: J8N69_15640.

## Further reactions
* L-Glutamate => 2-Oxoglutarate. L-Glutamate + NAD+ + H2O <=> 2-Oxoglutarate + Ammonia + NADH + H+ (R00243, EC 1.4.1.2). Catalysed by glutamate dehydrogenase: J8N69_12220.
* Taurine => 5-L-Glutamyl-taurine. (5-L-Glutamyl)-peptide + Taurine <=> Peptide + 5-L-Glutamyl-taurine (R01687, EC 2.3.2.2). Catalysed by gamma-glutamyltranspeptidase / glutathione hydrolase: ggt (J8N69_04060).

This pathway is Taurine and hypotaurine metabolism - Marinomonas profundi.
KEGG pathway mprf00430
Class: Metabolism > Metabolism of other amino acids

## Modules complete in this genome
* Phosphate acetyltransferase-acetate kinase pathway, acetyl-CoA => acetate (M00579)
